MapMan bin: Multi-process regulation > circadian clock system > evening element regulation > Evening Complex (EC) > component LUX
Species: Manihot esculenta
Database: MapMan bin assignment (MapMan store resource 540)
Identifier: 27.1.6.3.1
Parent bin: Multi-process regulation > circadian clock system > evening element regulation > Evening Complex (EC)

Genes assigned to this bin (2):
- LOC110608503 (transcription factor LUX)
- LOC110621048 (transcription factor LUX)
